# RNA processing > organelle machinery > pre-mRNA splicing > plastidial RNA splicing > splicing factor (OTP51)

Organism: Aquilegia oxysepala
Source: MapMan bin assignment (PLAZA 5.0)

Genes assigned to this bin (1):
- Aqoxy3G03484

Identifier: 16.11.4.1.4
Parent bin: RNA processing > organelle machinery > pre-mRNA splicing > plastidial RNA splicing
